Organism: Flavobacterium crocinum. Proteins placed by automatic annotation (unreviewed entries).

Sub-pathway: (R)-pantoate from 3-methyl-2-oxobutanoate
Step 1 of 2: 3-methyl-2-oxobutanoate hydroxymethyltransferase (EC 2.1.2.11). Genes: panB (HYN56_23050, A0A2S1YS99)
  (6R)-5,10-methylene-5,6,7,8-tetrahydrofolate + 3-methyl-2-oxobutanoate + H2O = 2-dehydropantoate + (6S)-5,6,7,8-tetrahydrofolate [RHEA:11824]
Step 2 of 2: 2-dehydropantoate 2-reductase (EC 1.1.1.169). Genes: HYN56_21775 (A0A2S1YRJ9)
  (R)-pantoate + NADP(+) = 2-dehydropantoate + NADPH + H(+) [RHEA:16233]

Sub-pathway: beta-alanine from L-aspartate
Step 1 of 1: aspartate 1-decarboxylase (EC 4.1.1.11). Genes: panD (HYN56_04100, A0A2S1YHC1)
  L-aspartate + H(+) = beta-alanine + CO2 [RHEA:19497]

Sub-pathway: (R)-pantothenate from (R)-pantoate and beta-alanine
Step 1 of 1: pantoate--beta-alanine ligase (AMP-forming) (EC 6.3.2.1). Genes: panC (HYN56_04095, A0A2S1YHD6)
  (R)-pantoate + beta-alanine + ATP = (R)-pantothenate + AMP + diphosphate + H(+) [RHEA:10912]

Pathway: (R)-pantothenate biosynthesis (cofactor biosynthesis) in Flavobacterium crocinum.
